Organism: Citrus clementina
Source: MapMan bin assignment (PLAZA 5.0)

Genes assigned to this bin (1):
- LOC18045776 (malate dehydrogenase, chloroplastic)

MapMan bin: Protein translocation > chloroplast > inner envelope TIC translocation system > AAA-ATPase motor complex > malate dehydrogenase component
Identifier: 23.1.3.4.3
Parent bin: Protein translocation > chloroplast > inner envelope TIC translocation system > AAA-ATPase motor complex
